# neuron-to-neuron signaling pathway via the chemical synapse

Organism: Heterocephalus glaber
Source: Rat Genome Database Pathway Ontology annotations
Evidence codes: ISO sequence orthology

A neurotransmitter-releasing pathway of neuron-to-neuron communication. It involves fusion of neurotransmitter-filled synaptic vesicles with the plasma membrane and activation of postsynaptic receptors. It also involves recycling and re-release of synaptic vesicles.

Genes annotated directly (4):
- Kcnj12 (potassium inwardly rectifying channel subfamily J member 12): ISO PMID:15936845
- Kcnj14 (potassium inwardly rectifying channel subfamily J member 14): ISO PMID:15936845
- Kcnj2 (potassium inwardly rectifying channel subfamily J member 2): ISO PMID:15936845
- Kcnj4 (potassium inwardly rectifying channel subfamily J member 4): ISO PMID:15936845

Further genes annotated to more specific terms (125):
Rapsn, Ap2s1, Stxbp1, Grin3b, Chat, Drd4, Creb1, Sh3gl3, Chrna6, Eps15, Hspa8, Gnal, Cdk5, Ppp3ca, Chrna2, Ap2m1, Epn1, Sh3gl1, Clta, Gnai2, Prkacb, Chrm2, Grin3a, Arrb2, Htr6,
Gnb1, Gper1, Ppp2r5d, Chrng, Grk3, Chrna3, Ppp1r1b, Ap2b1, Rgs2, Chrm3, Adrb1, Gna11, Glra1, Slc5a7, Grk6, Chrna4, Gnaq, Snap91, Chrna5, Adcy5, Gnao1, Kcnd3, Arrb1, Rgs6, Gsk3b,
Rgs4, Rgs7, Dnmbp, Slc18a3, Src, Ap2a1, Dnm1, Dok7, Gng12, Drd3, Chrne, Chrnb3, Sh3gl2, Gna14, LOC101716905, Htr7, Chrnb1, Grin2a, Csnk1a1, Grk5, Ache, Chrm5, Chrnd, Kcnd2, Chrm1,
Ppp2ca, Ppp2r3a, Ptpn5, Esr1, Lrp4, Rgs9, Glrb, Ppp3cc, Agrn, Ppp3cb, Ppp2cb, Htr4, Kcnd1, Egr1, Adcy2, Chrnb2, Dnm3, Chrna1, Chrm4, Adrb2, Grk2, Itsn1, Gphn, Ppp1cb, Pip5k1c,
Drd1, LOC101720562, Chrna9, Grik1, Grin1, Grin2b, Dnajc6, Snx13, Ppp1cc, Ap2a2, Gnai1, Cltb, Lnpep, Ppp1ca, Agt, Cltc, Rgs7bp, Drd2, Synj1, Drd5, Chrna10, Musk, Ptk2, Chrnb4, Prkaca

Identifier: PW:0000274
Parent terms: is a neuron-to-neuron signaling pathways
Child terms with annotated genes: dopamine signaling pathway (41); excitatory synaptic transmission pathway (16); Inhibitory synaptic transmission pathway (3); epinephrine signaling pathway (8); acetylcholine signaling pathway (40); serotonin signaling pathway (12); synaptic vesicle cycle pathway (23)
